Organism: Campylobacter hominis ATCC BAA-381. Proteins placed by automatic annotation (unreviewed entries).

Member: UDP-3-O-(3-hydroxymyristoyl)glucosamine N-acyltransferase (EC 2.3.1.191). Genes: lpxD (CHAB381_1167, A7I2I1)
  a UDP-3-O-[(3R)-3-hydroxyacyl]-alpha-D-glucosamine + a (3R)-hydroxyacyl-[ACP] = a UDP-2-N,3-O-bis[(3R)-3-hydroxyacyl]-alpha-D-glucosamine + holo-[ACP] + H(+) [RHEA:53836]

Pathway: LPS lipid A biosynthesis (bacterial outer membrane biogenesis) in Campylobacter hominis ATCC BAA-381.
